Cell cycle organisation > cell cycle control > cyclin-dependent regulation > cyclin activities > cyclin (CYCH)
Tarenaya hassleriana, MapMan bin assignment (PLAZA 5.0)

Identifier: 13.1.1.1.5
Parent bin: Cell cycle organisation > cell cycle control > cyclin-dependent regulation > cyclin activities

Genes assigned to this bin (2):
- THA.LOC104821717
- THA.LOC104818706
